# Fatty acid degradation - Thiorhodovibrio litoralis
KEGG pathway tlr00071
Organism: Thiorhodovibrio litoralis (Prokaryotes > Bacteria > other Gammaproteobacteria > Thiorhodovibrio)
Derived from the reference map by orthology, which does not show that the pathway is active here.
Class: Metabolism > Lipid metabolism

Reactions:
- Hexadecanoic acid <=> Palmitoyl-CoA. ATP + Hexadecanoic acid + CoA <=> AMP + Palmitoyl-CoA + Diphosphate (R01280, EC 6.2.1.3). Catalysed by long-chain-fatty-acid---CoA ligase: Thiosp_00271, lcfB (Thiosp_04326).
- Acyl-carrier protein + Long-chain fatty acid <=> Long-chain acyl-[acyl-carrier protein]. ATP + Long-chain fatty acid + Acyl-carrier protein <=> AMP + Diphosphate + Long-chain acyl-[acyl-carrier protein] (R01406, EC 6.2.1.20). Catalysed by acyl-[acyl-carrier-protein]-phospholipid O-acyltransferase / long-chain-fatty-acid--[acyl-carrier-protein] ligase: aas (Thiosp_02972).
- Primary alcohol <=> Aldehyde. Primary alcohol + NAD+ <=> Aldehyde + NADH + H+ (R00623, EC 1.1.1.1). Catalysed by alcohol dehydrogenase: yueD (Thiosp_01979).

Modules complete in this genome:
- beta-Oxidation, acyl-CoA synthesis (M00086)
